Organism: Longilinea arvoryzae. Proteins placed by automatic annotation (unreviewed entries).

Sub-pathway: L-homoserine from L-aspartate
Step 1 of 3: aspartate kinase (EC 2.7.2.4). Genes: LARV_01109 (A0A0S7B7H6)
  L-aspartate + ATP = 4-phospho-L-aspartate + ADP [RHEA:23776]
Step 3 of 3: homoserine dehydrogenase (EC 1.1.1.3). Genes: LARV_03187 (A0A0S7BIG0)
  L-homoserine + NADP(+) = L-aspartate 4-semialdehyde + NADPH + H(+) [RHEA:15761]

Sub-pathway: L-methionine from L-homocysteine (MetH route)
Step 1 of 1: methionine synthase (EC 2.1.1.13). Genes: LARV_01905 (A0A0S7B9H4)
  (6S)-5-methyl-5,6,7,8-tetrahydrofolate + L-homocysteine = (6S)-5,6,7,8-tetrahydrofolate + L-methionine [RHEA:11172]

Pathway: L-methionine biosynthesis via de novo pathway (amino-acid biosynthesis) in Longilinea arvoryzae.
